MapMan bin: Phytohormone action > abscisic acid > perception and signalling > signal transducer (RHA2)
Species: Punica granatum
Database: MapMan bin assignment (PLAZA 5.0)
Identifier: 11.1.2.3
Parent bin: Phytohormone action > abscisic acid > perception and signalling

Genes assigned to this bin (2):
- PGR102G1284
- PGR119G1236
